MapMan bin: Protein modification > phosphorylation > TKL protein kinase superfamily > URK kinase families > protein kinase (URK-3)
Species: Carica papaya
Database: MapMan bin assignment (PLAZA 5.0)
Identifier: 18.4.1.29.3
Parent bin: Protein modification > phosphorylation > TKL protein kinase superfamily > URK kinase families

Genes assigned to this bin (1):
- Cpa.g.c30749
